L-arginine biosynthesis in Choiromyces venosus 120613-1

Class: Amino-acid biosynthesis. Proteins placed by automatic annotation (unreviewed entries).

Sub-pathway: L-arginine from L-ornithine and carbamoyl phosphate
Step 3 of 3: argininosuccinate lyase (EC 4.3.2.1). Genes: L873DRAFT_1790133 (A0A3N4JYJ1)
  2-(N(omega)-L-arginino)succinate = fumarate + L-arginine [RHEA:24020]

Sub-pathway: N(2)-acetyl-L-ornithine from L-glutamate
Step 1 of 4: amino-acid N-acetyltransferase (EC 2.3.1.1). Genes: L873DRAFT_1734033 (A0A3N4K7U8)
  L-glutamate + acetyl-CoA = N-acetyl-L-glutamate + CoA + H(+) [RHEA:24292]
Step 1 of 4: amino-acid N-acetyltransferase (EC 2.3.1.1); glutamate N-acetyltransferase (EC 2.3.1.35). Genes: L873DRAFT_1825000 (A0A3N4K5A0)
  L-glutamate + acetyl-CoA = N-acetyl-L-glutamate + CoA + H(+) [RHEA:24292]
  N(2)-acetyl-L-ornithine + L-glutamate = N-acetyl-L-glutamate + L-ornithine [RHEA:15349]

Not placed at a step:
Other members. Genes: L873DRAFT_1807320 (A0A3N4JLH1), L873DRAFT_1804317 (A0A3N4JVY0), L873DRAFT_1801336 (A0A3N4JXV1)
